A KEGG organism pathway
Organism: Thiomicrospira cyclica (Prokaryotes > Bacteria > other Gammaproteobacteria > Thiomicrospira)
The steps and any description are KEGG's general ones. This genome's genes are matched to them by orthology.

## Reaction sequence 1 (genes listed for only part of it)
1. Sulfur-carrier protein => Adenylyl-[sulfur-carrier protein]. Reaction R07459. No gene is listed for this step.
2. Adenylyl-[sulfur-carrier protein] => Thiocarboxy-[sulfur-carrier protein]. Reaction R07461. No gene is listed for this step.
3. New starting compound: Glycine => Iminoglycine. Glycine + Oxygen <=> Iminoglycine + Hydrogen peroxide (R07463, EC 1.4.3.19). Catalysed by glycine oxidase: Thicy_1596.
4. 1-Deoxy-D-xylulose 5-phosphate + Iminoglycine + Thiocarboxy-[sulfur-carrier protein] => 2-[(2R,5Z)-2-Carboxy-4-methylthiazol-5(2H)-ylidene]ethyl phosphate. 1-Deoxy-D-xylulose 5-phosphate + Iminoglycine + Thiocarboxy-[sulfur-carrier protein] <=> 2-[(2R,5Z)-2-Carboxy-4-methylthiazol-5(2H)-ylidene]ethyl phosphate + Sulfur-carrier protein + 2 H2O (R10247, EC 2.8.1.10). Catalysed by thiazole synthase: Thicy_1598.
5. 2-[(2R,5Z)-2-Carboxy-4-methylthiazol-5(2H)-ylidene]ethyl phosphate => 2-(2-Carboxy-4-methylthiazol-5-yl)ethyl phosphate. Reaction R09977. No gene is listed for this step.
6. New starting compound: Aminoimidazole ribotide => 4-Amino-2-methyl-5-(phosphooxymethyl)pyrimidine. Aminoimidazole ribotide + S-Adenosyl-L-methionine <=> 4-Amino-2-methyl-5-(phosphooxymethyl)pyrimidine + 5'-Deoxyadenosine + L-Methionine + Formate + CO (R03472, EC 4.1.99.17). Catalysed by phosphomethylpyrimidine synthase: Thicy_1595.
7. 4-Amino-2-methyl-5-(phosphooxymethyl)pyrimidine => 4-Amino-5-hydroxymethyl-2-methylpyrimidine diphosphate. ATP + 4-Amino-2-methyl-5-(phosphooxymethyl)pyrimidine <=> ADP + 4-Amino-5-hydroxymethyl-2-methylpyrimidine diphosphate (R04509, EC 2.7.4.7). Catalysed by hydroxymethylpyrimidine/phosphomethylpyrimidine kinase: Thicy_1297.
8. 4-Amino-5-hydroxymethyl-2-methylpyrimidine diphosphate + 2-(2-Carboxy-4-methylthiazol-5-yl)ethyl phosphate => Thiamin monophosphate. 4-Amino-5-hydroxymethyl-2-methylpyrimidine diphosphate + 2-(2-Carboxy-4-methylthiazol-5-yl)ethyl phosphate <=> Thiamin monophosphate + Diphosphate + CO2 (R10712, EC 2.5.1.3). Catalysed by thiamine-phosphate pyrophosphorylase: Thicy_1296.
9. Thiamin monophosphate => Thiamin diphosphate. ATP + Thiamin monophosphate <=> ADP + Thiamin diphosphate (R00617, EC 2.7.4.16). Catalysed by thiamine-monophosphate kinase: Thicy_1035.

## Reaction sequence 2 (genes listed for only part of it)
1. 5-(2-Hydroxyethyl)-4-methylthiazole => 4-Methyl-5-(2-phosphooxyethyl)thiazole. Reaction R04448. No gene is listed for this step.
2. New starting compound: 4-Amino-5-hydroxymethyl-2-methylpyrimidine => 4-Amino-2-methyl-5-(phosphooxymethyl)pyrimidine. ATP + 4-Amino-5-hydroxymethyl-2-methylpyrimidine <=> ADP + 4-Amino-2-methyl-5-(phosphooxymethyl)pyrimidine (R03471, EC 2.7.1.49). Catalysed by hydroxymethylpyrimidine/phosphomethylpyrimidine kinase: Thicy_1297.
3. 4-Amino-2-methyl-5-(phosphooxymethyl)pyrimidine => 4-Amino-5-hydroxymethyl-2-methylpyrimidine diphosphate. Reaction R04509 (Thicy_1297), as in step 7 of reaction sequence 1.
4. 4-Amino-5-hydroxymethyl-2-methylpyrimidine diphosphate + 4-Methyl-5-(2-phosphooxyethyl)thiazole => Thiamin monophosphate. 4-Amino-5-hydroxymethyl-2-methylpyrimidine diphosphate + 4-Methyl-5-(2-phosphooxyethyl)thiazole <=> Diphosphate + Thiamin monophosphate (R03223, EC 2.5.1.3). Catalysed by thiamine-phosphate pyrophosphorylase: Thicy_1296.

## Further reactions
Thiamin monophosphate => Thiamine. Thiamin monophosphate + H2O <=> Thiamine + Orthophosphate (R02135, EC 3.1.3.100). Catalysed by ribosome biogenesis GTPase / thiamine phosphate phosphatase: Thicy_0245.
Thiamin diphosphate => Thiamin monophosphate. Thiamin diphosphate + H2O <=> Thiamin monophosphate + Orthophosphate (R00615, EC 3.6.1.-). Catalysed by ribosome biogenesis GTPase / thiamine phosphate phosphatase: Thicy_0245.
Thiamin diphosphate => Thiamin triphosphate. Thiamin diphosphate + ADP <=> Thiamin triphosphate + AMP (R11319, EC 2.7.4.3). Catalysed by adenylate kinase: Thicy_0020.

Name of this pathway: Thiamine metabolism - Thiomicrospira cyclica
KEGG pathway tcy00730
Class: Metabolism > Metabolism of cofactors and vitamins
